A KEGG organism pathway
Organism: Streptomyces xanthophaeus (Prokaryotes > Bacteria > Actinomycetota > Streptomyces)
Genes are placed on KEGG's reference pathway by orthology. The organism may not use every step.

[Reaction sequence 1]
Step 1: D-Glucose 1-phosphate => dTDP-glucose. dTTP + D-Glucose 1-phosphate <=> Diphosphate + dTDP-glucose (R02328, EC 2.7.7.24). Catalysed by glucose-1-phosphate thymidylyltransferase: rmlA (KPP03845_104262).
Step 2: dTDP-glucose => dTDP-4-oxo-6-deoxy-D-glucose. dTDP-glucose <=> dTDP-4-oxo-6-deoxy-D-glucose + H2O (R06513, EC 4.2.1.46). Catalysed by dTDP-glucose 4,6-dehydratase: strE_2 (KPP03845_104263).
Step 3: dTDP-4-oxo-6-deoxy-D-glucose <=> dTDP-4-dehydro-beta-L-rhamnose (R06514, EC 5.1.3.13). Catalysed by dTDP-4-dehydrorhamnose 3,5-epimerase: novW (KPP03845_104261).
Step 4: dTDP-4-dehydro-beta-L-rhamnose => dTDP-6-deoxy-beta-L-talose. dTDP-6-deoxy-beta-L-talose + NAD+ <=> dTDP-4-dehydro-beta-L-rhamnose + NADH + H+ (R10190, EC 1.1.1.344). Catalysed by dTDP-6-deoxy-L-talose 4-dehydrogenase [NAD(P)+]: tal_2 (KPP03845_104259). Alternatively: dTDP-6-deoxy-beta-L-talose + NADP+ <=> dTDP-4-dehydro-beta-L-rhamnose + NADPH + H+ (R02776, EC 1.1.1.344). Catalysed by dTDP-6-deoxy-L-talose 4-dehydrogenase [NAD(P)+]: tal_2.

[Compounds on the reference map, across all species]
D-Glucose 1-phosphate; dTDP-4-dehydro-beta-L-rhamnose; dTDP-glucose; dTDP-6-deoxy-beta-L-talose; dTDP-L-rhamnose; dTDP-4-amino-4,6-dideoxy-D-glucose; dTDP-D-glucuronate; dTDP-3,4-dioxo-2,6-dideoxy-D-glucose; dTDP-D-fucose; dTDP-4-dimethylamino-4,6-dideoxy-5-C-methyl-D-allose; dTDP-4-oxo-5-C-methyl-L-rhamnose; dTDP-4-amino-4,6-dideoxy-5-C-methyl-D-allose; dTDP-4-oxo-6-deoxy-D-glucose; dTDP-3-oxo-6-deoxy-D-glucose; dTDP-3-oxo-4,6-dideoxy-D-glucose; dTDP-3-amino-3,4,6-trideoxy-D-glucose; dTDP-D-desosamine; dTDP-6-deoxy-D-allose; dTDP-3-methyl-4-oxo-2,6-dideoxy-L-allose; dTDP-L-mycarose; Maltol; dTDP-L-megosamine; dTDP-L-olivose; dTDP-L-oleandrose; dTDP-4-oxo-2,6-dideoxy-D-glucose; dTDP-3-amino-3,6-dideoxy-D-glucose; dTDP-4-oxo-6-deoxy-D-allose; dTDP-4-oxo-2,6-dideoxy-L-mannose; dTDP-4-oxo-2,6-dideoxy-D-allose; dTDP-D-mycaminose; dTDP-3-amino-2,3,6-trideoxy-4-keto-D-glucose; dTDP-5-dimethyl-L-lyxose; dTDP-3-oxo-2,6-dideoxy-D-glucose; dTDP-2,6-dideoxy-D-kanosamine; dTDP-D-angolosamine; dTDP-4-oxo-2,3,6-trideoxy-D-glucose; dTDP-4-amino-2,3,4,6-tetradeoxy-D-glucose; dTDP-D-forosamine; dTDP-3-methyl-4-oxo-2,6-dideoxy-D-glucose; dTDP-3-amino-3,6-dideoxy-alpha-D-galactopyranose; dTDP-3-dimethylamino-3,6-dideoxy-alpha-D-galactopyranose; dTDP-3-dehydro-6-deoxy-alpha-D-galactopyranose; dTDP-3-acetamido-3,6-dideoxy-alpha-D-galactopyranose; dTDP-alpha-D-fucofuranose; dTDP-3-O-methyl-4-oxo-2,6-dideoxy-L-mannose; dTDP-3-N,N-dimethylamino-2,3,6-trideoxy-4-keto-D-glucose; dTDP-3-N,N-dimethylamino-4-oxo-2,3,6-trideoxy-L-allose; dTDP-4-hydroxyamino-4,6-dideoxy-alpha-D-glucose; dTDP-4-deoxy-4-thio-alpha-D-digitoxose; dTDP-3-O-methyl-beta-L-rhamnose; dTDP-4-oxo-alpha-D-xylose; dTDP-4-oxo-2-deoxy-alpha-D-pentos-2-ene; dTDP-4-oxo-2-deoxy-beta-L-xylose; dTDP-4-amino-2,4-dideoxy-beta-L-xylose; dTDP-4-methylamino-2,4-dideoxy-beta-L-xylose; dTDP-4-ethylamino-3-O-methyl-2,4-dideoxy-L-threo-pentopyranose; dTDP-3-methyl-4-oxo-alpha-D-ribopyranose; dTDP-madurosamine

Name of this pathway: Polyketide sugar unit biosynthesis - Streptomyces xanthophaeus
KEGG pathway sxt00523
Class: Metabolism > Metabolism of terpenoids and polyketides

[Modules complete in this genome]
dTDP-6-deoxy-L-Tal biosynthesis, Glc-1P => dTDP-6-deoxy-L-Tal (M01022)

[Related pathways]
Novobiocin biosynthesis; Amino sugar and nucleotide sugar metabolism; Streptomycin biosynthesis; Biosynthesis of enediyne antibiotics
